Clusters of the STRING functional association network
Organism: Vigna angularis

ETO1-like, and Putative Phosphatase: A0A0L9TP57, A0A0L9TWZ4, A0A0L9UXN4, A0A0L9VDU8, A0A0L9VTE2
Mostly uncharacterized, incl. Carbon fixation, and Protein CHAPERONE-LIKE PROTEIN OF POR1-like: A0A0L9T5H9, A0A0L9T6I6, A0A0L9TA99, A0A0L9TC87, A0A0L9TD33, A0A0L9TFU3, A0A0L9TGA1, A0A0L9TNT3, A0A0L9TRB5, A0A0L9TRB7, A0A0L9TY43, A0A0L9TY67, A0A0L9TZF9, A0A0L9TZS8, A0A0L9U144, A0A0L9U545, A0A0L9U580, A0A0L9U968, A0A0L9UAG8, A0A0L9UAH9, A0A0L9UDD0, A0A0L9UGB9, A0A0L9UJL9, A0A0L9UKR8, A0A0L9UKT6, A0A0L9UMJ1, A0A0L9UPW9, A0A0L9URC8, A0A0L9UUH9, A0A0L9UUN4, A0A0L9V4P7, A0A0L9V5X4, A0A0L9V794, A0A0L9VC92, A0A0L9VCX0, A0A0L9VCX9, A0A0L9VDC4, A0A0L9VE68, A0A0L9VG58, A0A0L9VJM8, A0A0L9VJS8, A0A0L9VJU6, A0A0L9VK49, A0A0L9VLH7, A0A0L9VN12, A0A0L9VPF4, A0A0L9VQA8
Mixed, incl. Photosynthesis, dark reaction, and Protein Thf1: A0A0L9T6I6, A0A0L9TA99, A0A0L9TD33, A0A0L9TFU3, A0A0L9TY43, A0A0L9U580, A0A0L9U968, A0A0L9UAH9, A0A0L9UJL9, A0A0L9UKT6, A0A0L9UMJ1, A0A0L9UPW9, A0A0L9URC8, A0A0L9UUH9, A0A0L9V4P7, A0A0L9V5X4, A0A0L9V794, A0A0L9VCX0, A0A0L9VDC4, A0A0L9VG58, A0A0L9VLH7, A0A0L9VN12, A0A0L9VPF4, A0A0L9VQA8
Mixed, incl. Photosynthesis, dark reaction, and Protein Thf1: A0A0L9T6I6, A0A0L9TA99, A0A0L9TFU3, A0A0L9TY43, A0A0L9U580, A0A0L9U968, A0A0L9UAH9, A0A0L9UJL9, A0A0L9UMJ1, A0A0L9UPW9, A0A0L9URC8, A0A0L9UUH9, A0A0L9V4P7, A0A0L9V5X4, A0A0L9V794, A0A0L9VCX0, A0A0L9VG58, A0A0L9VPF4
Mixed, incl. Protein Thf1, and Protein of unknown function DUF4079: A0A0L9T6I6, A0A0L9TA99, A0A0L9TFU3, A0A0L9U580, A0A0L9UMJ1, A0A0L9UPW9, A0A0L9URC8, A0A0L9UUH9, A0A0L9V5X4, A0A0L9V794, A0A0L9VG58, A0A0L9VPF4
Mixed, incl. Protein Thf1, and PsbQ-like domain superfamily: A0A0L9TA99, A0A0L9U580, A0A0L9URC8, A0A0L9V5X4, A0A0L9VPF4
Mixed, incl. Protein Thf1, and Chloroplast import apparatus Tic20-like: A0A0L9TFU3, A0A0L9UMJ1, A0A0L9UPW9, A0A0L9UUH9, A0A0L9V794
CP12 domain, and Phosphoribulokinase: A0A0L9TY43, A0A0L9U968, A0A0L9UAH9, A0A0L9UJL9, A0A0L9V4P7, A0A0L9VCX0
Cytochrome b6f complex assembly, and ABA DEFICIENT 4-like: A0A0L9UKT6, A0A0L9VDC4, A0A0L9VLH7, A0A0L9VN12, A0A0L9VQA8
Mixed, incl. Protein CHAPERONE-LIKE PROTEIN OF POR1-like , and PAM68-like: A0A0L9TGA1, A0A0L9TNT3, A0A0L9TRB5, A0A0L9TRB7, A0A0L9TY67, A0A0L9TZF9, A0A0L9TZS8, A0A0L9U144, A0A0L9U545, A0A0L9UAG8, A0A0L9UDD0, A0A0L9UGB9, A0A0L9UKR8, A0A0L9UUN4, A0A0L9VC92, A0A0L9VCX9, A0A0L9VJM8, A0A0L9VJU6, A0A0L9VK49
Mixed, incl. Protein CHAPERONE-LIKE PROTEIN OF POR1-like , and PAM68-like: A0A0L9TGA1, A0A0L9TNT3, A0A0L9TRB5, A0A0L9TY67, A0A0L9TZF9, A0A0L9U144, A0A0L9UAG8, A0A0L9UGB9, A0A0L9UKR8, A0A0L9UUN4, A0A0L9VCX9, A0A0L9VJM8, A0A0L9VJU6, A0A0L9VK49
Protein CHAPERONE-LIKE PROTEIN OF POR1-like , and Membrane bending: A0A0L9TGA1, A0A0L9TNT3, A0A0L9TRB5, A0A0L9U144, A0A0L9VCX9
Mostly uncharacterized, incl. Electron transport: A0A0L9TY67, A0A0L9TZF9, A0A0L9UGB9, A0A0L9UKR8, A0A0L9UUN4, A0A0L9VK49
Mostly uncharacterized, incl. CGLD27-like, and Inositol bisphosphate phosphatase activity: A0A0L9TJQ7, A0A0L9TXB7, A0A0L9UIS9, A0A0L9UTI4, A0A0L9UUQ5, A0A0L9UVG3, A0A0L9UVZ3, A0A0L9V1X8, A0A0L9V499, A0A0L9V9I5, A0A0L9VCG0, A0A0L9VJY7
Mixed, incl. Photosynthesis system II assembly factor YCF48, and Peptidyl-prolyl cis-trans isomerase CYP37-like: A0A0L9UTI4, A0A0L9UUQ5, A0A0L9UVG3, A0A0L9UVZ3, A0A0L9V499
Mixed, incl. CGLD27-like, and Inositol bisphosphate phosphatase activity: A0A0L9TJQ7, A0A0L9UIS9, A0A0L9V1X8, A0A0L9VCG0, A0A0L9VJY7
Plastid-lipid-associated protein: A0A0L9TJM1, A0A0L9TV97, A0A0L9TYE0, A0A0L9UDI7, A0A0L9USH3, A0A0L9V1C2
BT1 family: A0A0L9T4C9, A0A0L9U109, A0A0L9V0T7, A0A0L9V1Q2, A0A0L9VEI4
BCAS3-like, and Aldolase-type TIM barrel: A0A0L9T4Y4, A0A0L9T5T3, A0A0L9U7S2, A0A0L9UTW0, A0A0L9VK11
Mixed, incl. Glycosyl hydrolase family 100, and Adenylate cyclase-activating G protein-coupled receptor signaling pathway: A0A0L9TJA3, A0A0L9TK64, A0A0L9TKJ5, A0A0L9TNK3, A0A0L9TS32, A0A0L9TTA6, A0A0L9TY83, A0A0L9U1N8, A0A0L9U990, A0A0L9UI70, A0A0L9UJ54, A0A0L9UJW7, A0A0L9UZ42, A0A0L9VEY8, A0A0L9VF66, A0A0L9VFD1, A0A0L9VG02, A0A0L9VKY0, A0A0L9VQT9
Tim44-like domain, and Hsp70 protein: A0A0L9T4C7, A0A0L9UJQ0, A0A0L9UUX9, A0A0L9VBU1, A0A0L9VFU5
Glycosyl hydrolase family 100, and Adenylate cyclase-activating G protein-coupled receptor signaling pathway: A0A0L9TJA3, A0A0L9TS32, A0A0L9TTA6, A0A0L9TY83, A0A0L9U990, A0A0L9UI70, A0A0L9UJ54, A0A0L9UJW7, A0A0L9UZ42, A0A0L9VEY8, A0A0L9VF66, A0A0L9VG02, A0A0L9VKY0, A0A0L9VQT9
Alkaline and neutral invertase, and Adenylate cyclase-activating G protein-coupled receptor signaling pathway: A0A0L9TY83, A0A0L9UI70, A0A0L9UJ54, A0A0L9UJW7, A0A0L9UZ42, A0A0L9VKY0
Glycosyl hydrolase family 100, and GDSL-like Lipase/Acylhydrolase: A0A0L9TS32, A0A0L9TTA6, A0A0L9U990, A0A0L9VEY8, A0A0L9VF66, A0A0L9VG02
Mostly uncharacterized, incl. Leak channel activity, and Protein of unknown function DUF760: A0A0L9T686, A0A0L9T6E5, A0A0L9T6N8, A0A0L9TDG6, A0A0L9TGC2, A0A0L9TI82, A0A0L9TPT3, A0A0L9U207, A0A0L9U385, A0A0L9U3E7, A0A0L9U679, A0A0L9U9Y8, A0A0L9UK11, A0A0L9URK9, A0A0L9UT22, A0A0L9UT84, A0A0L9UTH4, A0A0L9UUD0, A0A0L9UUE3, A0A0L9UUL8, A0A0L9UVF2, A0A0L9UWB1, A0A0L9UWF3, A0A0L9UWR7, A0A0L9V9F5, A0A0L9VBK7, A0A0L9VC86, A0A0L9VCB8, A0A0L9VGU6, A0A0L9VJG6, A0A0L9VMW9, A0A0L9VPT7, A0A0L9VRD8
Mixed, incl. Leak channel activity, and Protein of unknown function DUF760: A0A0L9T6E5, A0A0L9T6N8, A0A0L9TDG6, A0A0L9TI82, A0A0L9U207, A0A0L9U3E7, A0A0L9U679, A0A0L9U9Y8, A0A0L9UK11, A0A0L9URK9, A0A0L9UT22, A0A0L9UTH4, A0A0L9V9F5, A0A0L9VC86, A0A0L9VCB8, A0A0L9VJG6, A0A0L9VPT7, A0A0L9VRD8
Uncharacterized ACR, COG1678, and Protein of unknown function DUF760: A0A0L9U207, A0A0L9UK11, A0A0L9URK9, A0A0L9UT22, A0A0L9V9F5, A0A0L9VJG6, A0A0L9VPT7
Detection of mechanical stimulus, and TRP channels: A0A0L9T6N8, A0A0L9TDG6, A0A0L9U3E7, A0A0L9U679, A0A0L9UTH4, A0A0L9VCB8
Mostly uncharacterized, incl. Adaptor protein ClpS, core, and Ribosomal L18 of archaea, bacteria, mitoch. and chloroplast: A0A0L9T686, A0A0L9TGC2, A0A0L9TPT3, A0A0L9U385, A0A0L9UT84, A0A0L9UUD0, A0A0L9UUE3, A0A0L9UUL8, A0A0L9UVF2, A0A0L9UWB1, A0A0L9UWF3, A0A0L9UWR7, A0A0L9VBK7, A0A0L9VGU6, A0A0L9VMW9
Mixed, incl. Adaptor protein ClpS, core, and Cell division site: A0A0L9T686, A0A0L9TGC2, A0A0L9UUD0, A0A0L9UUE3, A0A0L9UUL8, A0A0L9UVF2, A0A0L9UWB1, A0A0L9UWF3, A0A0L9VBK7, A0A0L9VGU6
Mixed, incl. Cell division site, and Protein kinase C conserved region 2 (CalB): A0A0L9TGC2, A0A0L9UUE3, A0A0L9UUL8, A0A0L9UVF2, A0A0L9UWB1
Mixed, incl. Extensin domain, and delta(3)-delta(2)-enoyl-CoA isomerase activity: A0A0L9TVB1, A0A0L9TYD5, A0A0L9U1E6, A0A0L9V330, A0A0L9V941, A0A0L9VGI4
Mixed, incl. Peptidyl-lysine monomethylation, and Phenazine biosynthesis-like protein: A0A0L9T3W8, A0A0L9T535, A0A0L9T8E4, A0A0L9TAR9, A0A0L9TDP0, A0A0L9TEG2, A0A0L9TGH2, A0A0L9TGH7, A0A0L9TGV1, A0A0L9THP9, A0A0L9THT6, A0A0L9TIE8, A0A0L9TJU3, A0A0L9TJX4, A0A0L9TKK6, A0A0L9TNY9, A0A0L9TQZ8, A0A0L9TUT3, A0A0L9TV22, A0A0L9TVJ6, A0A0L9TWQ7, A0A0L9TWY9, A0A0L9TX82, A0A0L9TX87, A0A0L9TYN3, A0A0L9TZ09, A0A0L9TZ28, A0A0L9TZT5, A0A0L9U2W4, A0A0L9U6N3, A0A0L9UCT4, A0A0L9UE63, A0A0L9UEP4, A0A0L9UJP8, A0A0L9ULL5, A0A0L9UN08, A0A0L9UQ76, A0A0L9UWG1, A0A0L9V0R8, A0A0L9V3H1, A0A0L9V3L4, A0A0L9V576, A0A0L9V6A2, A0A0L9V770, A0A0L9V7B0, A0A0L9V7B7, A0A0L9V8H9, A0A0L9V8I9, A0A0L9V8M0, A0A0L9V9S1, A0A0L9VEG2, A0A0L9VEM0, A0A0L9VKH4, A0A0L9VL78, A0A0L9VQH2
Mixed, incl. Peptidyl-lysine monomethylation, and Phenazine biosynthesis-like protein: A0A0L9T3W8, A0A0L9T8E4, A0A0L9TAR9, A0A0L9TDP0, A0A0L9TEG2, A0A0L9TGH2, A0A0L9TGH7, A0A0L9TGV1, A0A0L9THP9, A0A0L9THT6, A0A0L9TIE8, A0A0L9TJU3, A0A0L9TJX4, A0A0L9TKK6, A0A0L9TNY9, A0A0L9TV22, A0A0L9TVJ6, A0A0L9TWQ7, A0A0L9TWY9, A0A0L9TX82, A0A0L9TX87, A0A0L9TYN3, A0A0L9TZ09, A0A0L9TZ28, A0A0L9TZT5, A0A0L9U2W4, A0A0L9U6N3, A0A0L9UCT4, A0A0L9UE63, A0A0L9UEP4, A0A0L9UJP8, A0A0L9ULL5, A0A0L9UN08, A0A0L9UQ76, A0A0L9UWG1, A0A0L9V0R8, A0A0L9V3H1, A0A0L9V3L4, A0A0L9V576, A0A0L9V6A2, A0A0L9V770, A0A0L9V7B0, A0A0L9V7B7, A0A0L9V8H9, A0A0L9V8M0, A0A0L9V9S1, A0A0L9VEG2, A0A0L9VEM0, A0A0L9VQH2
Mixed, incl. Peptidyl-lysine monomethylation, and Phenazine biosynthesis-like protein: A0A0L9T8E4, A0A0L9TAR9, A0A0L9TDP0, A0A0L9TGV1, A0A0L9TVJ6, A0A0L9TWQ7, A0A0L9TWY9, A0A0L9TX82, A0A0L9TX87, A0A0L9TYN3, A0A0L9TZ09, A0A0L9U2W4, A0A0L9U6N3, A0A0L9ULL5, A0A0L9UN08, A0A0L9UQ76, A0A0L9UWG1, A0A0L9V0R8, A0A0L9V3H1, A0A0L9V3L4, A0A0L9V576, A0A0L9V6A2, A0A0L9V770, A0A0L9V7B0, A0A0L9V7B7, A0A0L9V8H9, A0A0L9VEG2, A0A0L9VEM0, A0A0L9VQH2
Mixed, incl. Phenazine biosynthesis-like protein, and Peptidyl-lysine monomethylation: A0A0L9T8E4, A0A0L9TAR9, A0A0L9TDP0, A0A0L9TGV1, A0A0L9TWQ7, A0A0L9TWY9, A0A0L9TX82, A0A0L9TX87, A0A0L9TYN3, A0A0L9TZ09, A0A0L9U2W4, A0A0L9ULL5, A0A0L9UN08, A0A0L9UQ76, A0A0L9UWG1, A0A0L9V0R8, A0A0L9V3H1, A0A0L9V576, A0A0L9V6A2, A0A0L9V7B0, A0A0L9V8H9, A0A0L9VEG2, A0A0L9VEM0, A0A0L9VQH2
Mixed, incl. Phenazine biosynthesis-like protein, and CCB3/YggT: A0A0L9T8E4, A0A0L9TAR9, A0A0L9TDP0, A0A0L9TGV1, A0A0L9TWQ7, A0A0L9TWY9, A0A0L9TX82, A0A0L9TX87, A0A0L9TZ09, A0A0L9ULL5, A0A0L9UN08, A0A0L9V3H1, A0A0L9V6A2, A0A0L9V8H9, A0A0L9VEG2, A0A0L9VEM0
Mixed, incl. CCB3/YggT, and Alanine racemase, N-terminal: A0A0L9T8E4, A0A0L9TAR9, A0A0L9TGV1, A0A0L9TWY9, A0A0L9TZ09, A0A0L9ULL5, A0A0L9V3H1, A0A0L9V8H9, A0A0L9VEG2, A0A0L9VEM0
CCB3/YggT, and Alanine racemase, N-terminal: A0A0L9TAR9, A0A0L9TGV1, A0A0L9TZ09, A0A0L9ULL5, A0A0L9VEG2
MINDY deubiquitinase, and SET domain: A0A0L9U2W4, A0A0L9UQ76, A0A0L9UWG1, A0A0L9V576, A0A0L9VQH2
